Organism: Clavibacter sepedonicus. Proteins placed by automatic annotation (unreviewed entries).

Member: phosphatidylglycerol--prolipoprotein diacylglyceryl transferase (EC 2.5.1.145). Genes: lgt (CMS2007, B0RET9)
  L-cysteinyl-[prolipoprotein] + a 1,2-diacyl-sn-glycero-3-phospho-(1'-sn-glycerol) = an S-1,2-diacyl-sn-glyceryl-L-cysteinyl-[prolipoprotein] + sn-glycerol 1-phosphate + H(+) [RHEA:56712]

Pathway: lipoprotein biosynthesis (diacylglyceryl transfer) (protein modification) in Clavibacter sepedonicus.
